Organism: Physcomitrella patens
Source: MossCyc enzyme list, placed on PMN pathways by enzyme name (computationally predicted pathway/genome database)

Steps:
1. 3 H+ + (E)-4-coumaroyl-CoA + 3 malonyl-CoA => naringenin chalcone + 3 CO2 + 4 coenzyme A (EC 2.3.1.74)
   enzyme: naringenin-chalcone synthase, encoded by Pp3c21_7660, Pp3c13_9020, Pp3c13_9010, Pp3c21_7690, Pp3c21_20650, Pp3c13_8850, Pp3c11_9040, Pp3c11_2990, Pp3c2_36170, Pp3c2_36290, Pp3c2_36410, Pp3c2_36460, Pp3c18_5400, Pp3c11_4470, Pp3c2_32400, Pp3c11_4230, Pp3c2_32320, Pp3c2_36350, Pp3c2_30620, Pp3c2_36540, Pp3c19_13790, Pp3c2_36440, Pp3c19_13700, Pp3c19_6320, Pp3c19_13670, Pp3c19_6250, Pp3c19_6330, Pp3c19_6240, Pp3c1_9910, Pp3c24_13120, Pp3c3_17010, Pp3c24_18000, Pp3c3_17000, Pp3c24_13090, Pp3c24_18010
2. naringenin chalcone => (2S)-naringenin (EC 5.5.1.6)
   enzyme: Chalcone isomerase, encoded by Pp3c21_9340, Pp3c10_20100, Pp3c11_25580, Pp3c26_4040, Pp3c4_25770
3. (2S)-naringenin + dioxygen + NADPH => (2S)-eriodictyol + NADP+ + H2O (EC 1.14.14.82)
   enzyme: flavonoid 3'-monooxygenase, encoded by Pp3c21_19760, Pp3c11_7340, Pp3c5_14800, Pp3c23_22290, Pp3c25_15450, Pp3c23_6470, Pp3c23_6540, Pp3c2_37410, Pp3c27_4440, Pp3c27_4400, Pp3c22_19580, Pp3c8_21260, Pp3c16_630, Pp3c1_39440, Pp3c4_30670, Pp3c17_21950, Pp3c3_3050, Pp3c3_32210
4. (2S)-eriodictyol + dioxygen + 2-oxoglutarate => (+)-taxifolin + CO2 + succinate (EC 1.14.11.9)
   no enzyme is linked to this step in the database
5. (+)-taxifolin + 2-oxoglutarate + dioxygen => quercetin + succinate + CO2 + H2O (EC 1.14.20.6)
   enzyme: Flavonol synthase, encoded by Pp3c13_10330, Pp3c20_21820, Pp3c10_21740, Pp3c20_21833, Pp3c25_13110, Pp3c4_15600, Pp3c19_20510, Pp3c17_23530, Pp3c1_540, Pp3c7_13350
6. H+ + (2S)-eriodictyol + NADPH + dioxygen => (2S)-dihydrotricetin + NADP+ + H2O (EC 1.14.13.88)
   no enzyme is linked to this step in the database
   follows step 3
7. (2S)-eriodictyol + 2-oxoglutarate + dioxygen => luteolin + succinate + CO2 + H2O (EC 1.14.11.22)
   no enzyme is linked to this step in the database
   follows step 3
8. (2S)-naringenin + 2-oxoglutarate + dioxygen => (+)-dihydrokaempferol + succinate + CO2 (EC 1.14.11.9)
   no enzyme is linked to this step in the database
   follows step 2
9. (+)-dihydrokaempferol + 2-oxoglutarate + dioxygen => kaempferol + succinate + CO2 + H2O + H+ (EC 1.14.11.23)
   enzyme: Flavonol synthase, encoded by Pp3c13_10330, Pp3c20_21820, Pp3c10_21740, Pp3c20_21833, Pp3c25_13110, Pp3c4_15600, Pp3c19_20510, Pp3c17_23530, Pp3c1_540, Pp3c7_13350
10. (2S)-naringenin + 2-oxoglutarate + dioxygen => apigenin + succinate + CO2 + H2O + H+ (EC 1.14.11.22)
   no enzyme is linked to this step in the database
   follows step 2

Genes (68): Pp3c21_7660, Pp3c13_9020, Pp3c13_9010, Pp3c21_7690, Pp3c21_20650, Pp3c13_8850, Pp3c11_9040, Pp3c11_2990, Pp3c2_36170, Pp3c2_36290, Pp3c2_36410, Pp3c2_36460, Pp3c18_5400, Pp3c11_4470, Pp3c2_32400, Pp3c11_4230, Pp3c2_32320, Pp3c2_36350, Pp3c2_30620, Pp3c2_36540, Pp3c19_13790, Pp3c2_36440, Pp3c19_13700, Pp3c19_6320, Pp3c19_13670, Pp3c19_6250, Pp3c19_6330, Pp3c19_6240, Pp3c1_9910, Pp3c24_13120, Pp3c3_17010, Pp3c24_18000, Pp3c3_17000, Pp3c24_13090, Pp3c24_18010, Pp3c21_9340, Pp3c10_20100, Pp3c11_25580, Pp3c26_4040, Pp3c4_25770, Pp3c21_19760, Pp3c11_7340, Pp3c5_14800, Pp3c23_22290, Pp3c25_15450, Pp3c23_6470, Pp3c23_6540, Pp3c2_37410, Pp3c27_4440, Pp3c27_4400, Pp3c22_19580, Pp3c8_21260, Pp3c16_630, Pp3c1_39440, Pp3c4_30670, Pp3c17_21950, Pp3c3_3050, Pp3c3_32210, Pp3c13_10330, Pp3c20_21820, Pp3c10_21740, Pp3c20_21833, Pp3c25_13110, Pp3c4_15600, Pp3c19_20510, Pp3c17_23530, Pp3c1_540, Pp3c7_13350

Pathway name: flavonoid biosynthesis (in equisetum)

Identifier: PWY-6787
Pathway class: Flavonoid Biosynthesis
Evidence in the reference record: computational

Summary (from the reference record of this pathway):
Flavonoids are secondary metabolites formed from phenylpropanoid and fatty acid derivatives and have important functions, acting as UV-B protectors [PMID 11724379], attractors of pollinators and seed dispersers, insect feeding attractors, anti-feedants, signal molecules in legume-rhizobium bacteria interactions [PMID 3738520], and fungicides. Flavonoids have also received a lot of attention due to their effect of human health. In some plant species, flavonoids are required for fertility, but this is not the case in Arabidopsis [PMID 8672888]. Biosynthesis is thought to occur in the cytoplasm through enzymes that are associated with the endoplasmatic reticulum membranes [PMID 3321063] where the enzymes form a large, macromolecular complex [PMID 10536025]. The structure of the major flavonoids in Arabidopsis have recently been described [PMID 10514319]. Under greenhouse conditions, only kaempferol glycosides accumulate in Arabidopsis. With higher UV exposure, quercetin metabolites can be detected as well [PMID 10514319]. Most flavonoids accumulate in the vacuole, the cuticular wax and in the cell wall [PMID 10975502]. Flavonoids are secondary metabolites formed from phenylpropanoid and fatty acid derivatives and have important functions, acting as UV-B protectors [PMID 11724379], attractors of pollinators and seed dispersers, insect feeding attractors, anti-feedants, signal molecules in legume-rhizobium bacteria interactions [PMID 3738520], and fungicides. Flavonoids have also received a lot of attention due to their effect of human health. In some plant species, flavonoids are required for fertility, but this is not the case in Arabidopsis [PMID 8672888]. Biosynthesis is thought to occur in the cytoplasm through enzymes that are associated with the endoplasmic reticulum membranes [PMID 3321063] where the enzymes form a large, macromolecular complex [PMID 10536025]. The structure of the major flavonoids in Arabidopsis have recently been described [PMID 10514319]. Under greenhouse conditions, only kaempferol glycosides accumulate in Arabidopsis. With higher UV exposure, quercetin metabolites can be detected as well [PMID 10514319]. Most flavonoids accumulate in the vacuole, the cuticular wax and in the cell wall [PMID 10975502]. Flavonoids constitute a relatively diverse family of aromatic molecules that are derived from Phenylalanine and malonyl-coenzyme A (CoA; via the fatty acidic pathway). [PMID 11402179] There are six major subgroups found in most higher plants: the chalcones, flavones, flavonols, flavandiols, anthocyanins, and condensed tannins (proanthocyanidins); a seventh group, the aurones, are not ubiquitos. Isoflavonoids are found mostly in legumes but also in a small number of non-legume plants and another specialized form of flavonoids, the phlobaphenes (monomers: 3-deoxyanthocyanins), have been detected in only a few species so far. Stilbenes, closely related to flavonoids, are synthesized by yet another group of unrelated species. About this pathway Equisetum arvense L (horsetail) grows in moist areas of temperate regions. The shoot has high levels of silicate and has been traditionally used as a cleansing agent. It is also used for a wide range of medicinal uses as it has a number of secondary metabolites that are bioactive agents[PMID 21301385]. The infertile shoots posses high levels of flavonoids, caffeic esters and complex glucosides. The fertile portion or the sporophyte lacks flavonoids. The equisetum flavonoids were shown to have antioxidant, germination-inhibitory and hepatoprotective effects [PMID 20170379], [PMID 20011829]. The protoflavones; protoapigenin and protogenkwaninare are promising anticarcinogenic agents. This pathway shows the flavonoid biosynthesis in infertile shoots of horsetail. 2-oxoglutarate-dependent dioxygenases convert flavonones, like NAR or eriodictyol, to flavones, dihydroflavonols and flavonols. The expression of flavone synthase I was demonstrated for the first time to occur in a plant taxon outside of Apiaceae [PMID 21353683].
